Streptococcus pneumoniae TIGR4: enzymatic reactions outside pathways, EC 2.6

Source: SPNE170187Cyc

Reactions:
- 2-oxoglutarate + L-alanine <=> L-glutamate + pyruvate (EC 2.6.1.2; RXN-13698)
   enzyme: aminotransferase, encoded by SP_1994; located in cytoplasm
- an aromatic amino acid + 2-oxoglutarate <=> an aromatic oxo-acid + L-glutamate (EC 2.6.1.57; 2.6.1.57-RXN)
   enzyme: aromatic amino acid aminotransferase, encoded by SP_0035; located in cytoplasm
- L-aspartate + 2-oxoglutarate <=> L-glutamate + oxaloacetate (EC 2.6.1.1; RXN-13697)
   enzyme: aspartate aminotransferase, encoded by SP_1544; located in unknown space
- L-phenylalanine + 2-oxoglutarate <=> 2-oxo-3-phenylpropanoate + L-glutamate (EC 2.6.1.1; RXN-10814)
   enzyme: aspartate aminotransferase, encoded by SP_1544; located in unknown space
- (R)-cysteate + 2-oxoglutarate <=> 3-sulfopyruvate + L-glutamate (EC 2.6.1.1; RXN-11737)
   enzyme: aspartate aminotransferase, encoded by SP_1544; located in unknown space
